A KEGG organism pathway
Organism: Aquarana catesbeiana (American bullfrog) (Eukaryotes > Animals > Amphibians > Anura)
Projected from a reference pathway through KEGG orthologs, so not all of it need apply to this organism.

## Reaction sequence 1
(1) 7-Dehydrocholesterol => Vitamin D3. 7-Dehydrocholesterol + hn <=> Vitamin D3 (R03311). Non-enzymatic.
(2) Vitamin D3 => Calcidiol. Calcidiol + [Oxidized NADPH---hemoprotein reductase] + H2O <=> Vitamin D3 + [Reduced NADPH---hemoprotein reductase] + Oxygen (R03611, EC 1.14.14.24). Catalysed by vitamin D 25-hydroxylase: CYP2R1 (141111815).
(3) Calcidiol => Calcitriol. Calcidiol + 2 Reduced adrenal ferredoxin + 2 H+ + Oxygen <=> Calcitriol + Oxidized adrenal ferredoxin + H2O (R03610, EC 1.14.15.18). Catalysed by calcidiol 1-monooxygenase (25-hydroxyvitamin D3 1alpha-hydroxylase): CYP27B1 (141129835).

## Reaction sequence 2 (genes listed for only part of it)
(1) trans,trans-Farnesyl diphosphate => Presqualene diphosphate. Reaction R00702. No gene is listed for this step.
(2) Presqualene diphosphate => Squalene. Reaction R02872. No gene is listed for this step.
(3) Squalene => (S)-2,3-Epoxysqualene. Squalene + Oxygen + [Reduced NADPH---hemoprotein reductase] <=> (S)-2,3-Epoxysqualene + [Oxidized NADPH---hemoprotein reductase] + H2O (R02874, EC 1.14.14.17). Catalysed by squalene monooxygenase: SQLE (141145495).
(4) (S)-2,3-Epoxysqualene <=> Lanosterol (R03199, EC 5.4.99.7). Catalysed by lanosterol synthase: LSS (141146908).
(5) Lanosterol => 4,4-Dimethyl-5alpha-cholesta-8,14,24-trien-3beta-ol. Lanosterol + 3 [Reduced NADPH---hemoprotein reductase] + 3 Oxygen <=> 4,4-Dimethyl-5alpha-cholesta-8,14,24-trien-3beta-ol + Formate + 3 [Oxidized NADPH---hemoprotein reductase] + 4 H2O (R05640, EC 1.14.14.154). Catalysed by sterol 14alpha-demethylase: CYP51A1 (141144198).
(6) 4,4-Dimethyl-5alpha-cholesta-8,14,24-trien-3beta-ol => 14-Demethyllanosterol. 14-Demethyllanosterol + NADP+ <=> 4,4-Dimethyl-5alpha-cholesta-8,14,24-trien-3beta-ol + NADPH + H+ (R05639, EC 1.3.1.70). Catalysed by Delta14-sterol reductase: TM7SF2 (141112237); Delta14-sterol reductase (lamin-B receptor): LBR (141140819).
(7) 14-Demethyllanosterol => 4alpha-Methylzymosterol-4-carboxylate. 14-Demethyllanosterol + 6 Ferrocytochrome b5 + 3 Oxygen + 6 H+ <=> 4alpha-Methylzymosterol-4-carboxylate + 6 Ferricytochrome b5 + 4 H2O (R07509, EC 1.14.18.9). Catalysed by methylsterol monooxygenase: MSMO1 (141113114).
(8) 4alpha-Methylzymosterol-4-carboxylate => 3-Keto-4-methylzymosterol. 4alpha-Methylzymosterol-4-carboxylate + NADP+ <=> 3-Keto-4-methylzymosterol + NADPH + H+ + CO2 (R07494, EC 1.1.1.170). Catalysed by sterol-4alpha-carboxylate 3-dehydrogenase (decarboxylating): NSDHL (141107979).
(9) 3-Keto-4-methylzymosterol => 4alpha-Methylzymosterol. 3-Keto-4-methylzymosterol + NADPH + H+ <=> 4alpha-Methylzymosterol + NADP+ (R07495, EC 1.1.1.270). Catalysed by 17beta-estradiol 17-dehydrogenase / 3beta-hydroxysteroid 3-dehydrogenase: HSD17B7 (141103345).
(10) 4alpha-Methylzymosterol => 4alpha-Carboxy-5alpha-cholesta-8,24-dien-3beta-ol. 4alpha-Methylzymosterol + 6 Ferrocytochrome b5 + 3 Oxygen + 6 H+ <=> 4alpha-Carboxy-5alpha-cholesta-8,24-dien-3beta-ol + 6 Ferricytochrome b5 + 4 H2O (R12403, EC 1.14.18.9). Catalysed by methylsterol monooxygenase: MSMO1.
(11) 4alpha-Carboxy-5alpha-cholesta-8,24-dien-3beta-ol => Zymosterone. 4alpha-Carboxy-5alpha-cholesta-8,24-dien-3beta-ol + NADP+ <=> Zymosterone + NADPH + H+ + CO2 (R12404, EC 1.1.1.170). Catalysed by sterol-4alpha-carboxylate 3-dehydrogenase (decarboxylating): NSDHL.
(12) Zymosterone => Zymosterol. Zymosterone + NADPH + H+ <=> Zymosterol + NADP+ (R12405, EC 1.1.1.270). Catalysed by 17beta-estradiol 17-dehydrogenase / 3beta-hydroxysteroid 3-dehydrogenase: HSD17B7.
(13) Zymosterol <=> 5alpha-Cholest-8-en-3beta-ol. Zymosterol + NADPH + H+ <=> 5alpha-Cholest-8-en-3beta-ol + NADP+ (R07498, EC 1.3.1.72). Catalysed by Delta24-sterol reductase: DHCR24 (141103635).
(14) 5alpha-Cholest-8-en-3beta-ol => Lathosterol. Lathosterol <=> 5alpha-Cholest-8-en-3beta-ol (R03353, EC 5.3.3.5). Catalysed by cholestenol Delta-isomerase: EBP (141108286).
(15) Lathosterol => 7-Dehydrocholesterol. Lathosterol + 2 Ferrocytochrome b5 + Oxygen + 2 H+ <=> 7-Dehydrocholesterol + 2 Ferricytochrome b5 + 2 H2O (R07215, EC 1.14.19.20). Catalysed by Delta7-sterol 5-desaturase: SC5D (141111164).
(16) 7-Dehydrocholesterol => Cholesterol. Cholesterol + NAD+ <=> 7-Dehydrocholesterol + NADH + H+ (R01451, EC 1.3.1.21). Catalysed by 7-dehydrocholesterol reductase: DHCR7 (141111867). Alternatively: Cholesterol + NADP+ <=> 7-Dehydrocholesterol + NADPH + H+ (R01456, EC 1.3.1.21). Catalysed by 7-dehydrocholesterol reductase: DHCR7.

## Further reactions
- Obtusifoliol => 4alpha-Methyl-5alpha-ergosta-8,14,24(28)-trien-3beta-ol. Obtusifoliol + 3 [Reduced NADPH---hemoprotein reductase] + 3 Oxygen <=> 4alpha-Methyl-5alpha-ergosta-8,14,24(28)-trien-3beta-ol + Formate + 3 [Oxidized NADPH---hemoprotein reductase] + 4 H2O (R05731, EC 1.14.14.154). Catalysed by sterol 14alpha-demethylase: CYP51A1.
- 4alpha-Methyl-5alpha-ergosta-8,14,24(28)-trien-3beta-ol => 4alpha-Methylfecosterol. 4alpha-Methyl-5alpha-ergosta-8,14,24(28)-trien-3beta-ol + NADPH + H+ <=> 4alpha-Methylfecosterol + NADP+ (R07483, EC 1.3.1.70). Catalysed by Delta14-sterol reductase: TM7SF2.
- 4alpha-Methylfecosterol <=> 24-Methylenelophenol (R07484, EC 5.3.3.5). Catalysed by cholestenol Delta-isomerase: EBP.
- Delta7-Avenasterol => 5-Dehydroavenasterol. Delta7-Avenasterol + 2 Ferrocytochrome b5 + Oxygen + 2 H+ <=> 5-Dehydroavenasterol + 2 Ferricytochrome b5 + 2 H2O (R07486, EC 1.14.19.20). Catalysed by Delta7-sterol 5-desaturase: SC5D.
- 5-Dehydroavenasterol <=> Isofucosterol (R07487, EC 1.3.1.21). Catalysed by 7-dehydrocholesterol reductase: DHCR7.
- Isofucosterol => beta-Sitosterol. Isofucosterol + NADPH + H+ <=> beta-Sitosterol + NADP+ (R07488, EC 1.3.1.-). Catalysed by Delta24-sterol reductase: DHCR24.
- Episterol => 5-Dehydroepisterol. Episterol + 2 Ferrocytochrome b5 + Oxygen + 2 H+ <=> 5-Dehydroepisterol + 2 Ferricytochrome b5 + 2 H2O (R07491, EC 1.14.19.20). Catalysed by Delta7-sterol 5-desaturase: SC5D.
- 5-Dehydroepisterol <=> 24-Methylenecholesterol (R07492, EC 1.3.1.21). Catalysed by 7-dehydrocholesterol reductase: DHCR7.
- 24-Methylenecholesterol => Campesterol. 24-Methylenecholesterol + NADPH + H+ <=> Campesterol + NADP+ (R07493, EC 1.3.1.-). Catalysed by Delta24-sterol reductase: DHCR24.
- Episterol => 5,7,24(28)-Ergostatrienol. Episterol + 2 Ferrocytochrome b5 + Oxygen + 2 H+ <=> 5,7,24(28)-Ergostatrienol + 2 Ferricytochrome b5 + 2 H2O (R07505). Catalysed by Delta7-sterol 5-desaturase: SC5D.
- 24-Methylenecholesterol => 24-epi-Campesterol. 24-Methylenecholesterol + NADPH + H+ <=> 24-epi-Campesterol + NADP+ (R11096, EC 1.3.1.-). Catalysed by Delta24-sterol reductase: DHCR24.
- Lanosterol <=> 24,25-Dihydrolanosterol. Lanosterol + NADPH + H+ <=> 24,25-Dihydrolanosterol + NADP+ (R03689, EC 1.3.1.72). Catalysed by Delta24-sterol reductase: DHCR24.
- Lanosterol => 4,4-Dimethyl-5alpha-cholesta-8,14,24-trien-3beta-ol. Lanosterol + 6 Reduced ferredoxin + 6 H+ + 3 Oxygen <=> 4,4-Dimethyl-5alpha-cholesta-8,14,24-trien-3beta-ol + Formate + 6 Oxidized ferredoxin + 4 H2O (R12323, EC 1.14.15.36). Catalysed by sterol 14alpha-demethylase: CYP51A1.
- 14-Demethyllanosterol <=> 4,4-Dimethyl-5alpha-cholesta-8-en-3beta-ol. 14-Demethyllanosterol + NADPH + H+ <=> 4,4-Dimethyl-5alpha-cholesta-8-en-3beta-ol + NADP+ (R07499, EC 1.3.1.72). Catalysed by Delta24-sterol reductase: DHCR24.
- Zymosterol <=> 5alpha-Cholesta-7,24-dien-3beta-ol (R04804, EC 5.3.3.5). Catalysed by cholestenol Delta-isomerase: EBP.
- 7-Dehydrodesmosterol <=> 7-Dehydrocholesterol. 7-Dehydrodesmosterol + NADPH + H+ <=> 7-Dehydrocholesterol + NADP+ (R07507, EC 1.3.1.72). Catalysed by Delta24-sterol reductase: DHCR24.
- Lathosterol <=> 5alpha-Cholesta-7,24-dien-3beta-ol. Lathosterol + NADP+ <=> 5alpha-Cholesta-7,24-dien-3beta-ol + NADPH + H+ (R05703, EC 1.3.1.72). Catalysed by Delta24-sterol reductase: DHCR24.
- Cholesterol <=> Desmosterol. Cholesterol + NADP+ <=> Desmosterol + H+ + NADPH (R01457, EC 1.3.1.72). Catalysed by Delta24-sterol reductase: DHCR24.
- Cholesterol ester => Cholesterol. Cholesterol ester + H2O <=> Cholesterol + Fatty acid (R01462, EC 3.1.1.13). Catalysed by lysosomal acid lipase/cholesteryl ester hydrolase: 141106016, 141106017.
- Calcidiol => Secalciferol. Calcidiol + 2 Reduced adrenal ferredoxin + 2 H+ + Oxygen <=> Secalciferol + 2 Oxidized adrenal ferredoxin + H2O (R09516, EC 1.14.15.16). Catalysed by vitamin D3 24-hydroxylase: CYP24A1 (141113891), 141146038.
- Calcitriol => Calcitetrol. Calcitriol + 2 Reduced adrenal ferredoxin + 2 H+ + Oxygen <=> Calcitetrol + 2 Oxidized adrenal ferredoxin + H2O (R09515, EC 1.14.15.16). Catalysed by vitamin D3 24-hydroxylase: CYP24A1, 141146038.

Name of this pathway: Steroid biosynthesis - Aquarana catesbeiana (American bullfrog)
KEGG pathway acat00100
Class: Metabolism > Lipid metabolism

## Modules complete in this genome
- Cholecalciferol biosynthesis (M00103)
